Organism: Sphingobium terrigena. Proteins placed by automatic annotation (unreviewed entries).

Sub-pathway: 3,4-dihydroxybenzoate from 3-dehydroquinate
Step 2 of 2: 3-dehydroshikimate dehydratase (EC 4.2.1.118). Genes: D0Z70_06175 (A0A418YVR0)
  3-dehydroshikimate = 3,4-dihydroxybenzoate + H2O [RHEA:24848]

Pathway: 3,4-dihydroxybenzoate biosynthesis (aromatic compound metabolism) in Sphingobium terrigena.
